Organism: Salinibacillus xinjiangensis. Proteins placed by automatic annotation (unreviewed entries).

Sub-pathway: (S)-tetrahydrodipicolinate from L-aspartate
Step 1 of 4: aspartate kinase (EC 2.7.2.4). Genes: dapG (GH754_03265, A0A6G1X317), GH754_09290 (A0A6G1X697)
  L-aspartate + ATP = 4-phospho-L-aspartate + ADP [RHEA:23776]
Step 2 of 4: aspartate-semialdehyde dehydrogenase (EC 1.2.1.11). Genes: asd (GH754_03270, A0A6G1X369)
  L-aspartate 4-semialdehyde + phosphate + NADP(+) = 4-phospho-L-aspartate + NADPH + H(+) [RHEA:24284]
Step 3 of 4: 4-hydroxy-tetrahydrodipicolinate synthase (EC 4.3.3.7). Genes: dapA (GH754_01575, A0A6G1X204), dapA (GH754_01580, A0A6G1X253), dapA (GH754_03260, A0A6G1X2X8), dapA (GH754_19310, A0A6G1XBW3)
  L-aspartate 4-semialdehyde + pyruvate = (2S,4S)-4-hydroxy-2,3,4,5-tetrahydrodipicolinate + H2O + H(+) [RHEA:34171]
Step 4 of 4: 4-hydroxy-tetrahydrodipicolinate reductase (EC 1.17.1.8). Genes: dapB (GH754_08580, A0A6G1X5V5)
  (S)-2,3,4,5-tetrahydrodipicolinate + NAD(+) + H2O = (2S,4S)-4-hydroxy-2,3,4,5-tetrahydrodipicolinate + NADH + H(+) [RHEA:35323]
  (S)-2,3,4,5-tetrahydrodipicolinate + NADP(+) + H2O = (2S,4S)-4-hydroxy-2,3,4,5-tetrahydrodipicolinate + NADPH + H(+) [RHEA:35331]

Sub-pathway: LL-2,6-diaminopimelate from (S)-tetrahydrodipicolinate (acetylase route)
Step 1 of 3: tetrahydrodipicolinate N-acetyltransferase (EC 2.3.1.89). Genes: dapD (GH754_04425, A0A6G1X3U4)
  (S)-2,3,4,5-tetrahydrodipicolinate + acetyl-CoA + H2O = L-2-acetamido-6-oxoheptanedioate + CoA [RHEA:13085]
Step 3 of 3: N-acetyldiaminopimelate deacetylase (EC 3.5.1.47). Genes: GH754_04420 (A0A6G1X3T9)
  N-acetyl-(2S,6S)-2,6-diaminopimelate + H2O = (2S,6S)-2,6-diaminopimelate + acetate [RHEA:20405]

Sub-pathway: LL-2,6-diaminopimelate from (S)-tetrahydrodipicolinate (succinylase route)
Step 3 of 3: succinyl-diaminopimelate desuccinylase (EC 3.5.1.18). Genes: GH754_17910 (A0A6G1XB48)
  N-succinyl-(2S,6S)-2,6-diaminopimelate + H2O = (2S,6S)-2,6-diaminopimelate + succinate [RHEA:22608]

Sub-pathway: DL-2,6-diaminopimelate from LL-2,6-diaminopimelate
Step 1 of 1: diaminopimelate epimerase (EC 5.1.1.7). Genes: dapF (GH754_02450, A0A6G1X2R1)
  (2S,6S)-2,6-diaminopimelate = meso-2,6-diaminopimelate [RHEA:15393]

Sub-pathway: L-lysine from DL-2,6-diaminopimelate
Step 1 of 1: diaminopimelate decarboxylase (EC 4.1.1.20). Genes: lysA (GH754_08975, A0A6G1X696)
  meso-2,6-diaminopimelate + H(+) = L-lysine + CO2 [RHEA:15101]

Pathway: L-lysine biosynthesis via DAP pathway (amino-acid biosynthesis) in Salinibacillus xinjiangensis.
